MapMan bin: Cell cycle organisation > mitosis and meiosis > meiotic recombination > meiotic crossover > FIGL1-FLIP meiotic crossover regulator complex > ATPase component FIGL1
Species: Cardamine hirsuta
Database: MapMan bin assignment (PLAZA 5.0)
Identifier: 13.3.5.5.5.1
Parent bin: Cell cycle organisation > mitosis and meiosis > meiotic recombination > meiotic crossover > FIGL1-FLIP meiotic crossover regulator complex

Genes assigned to this bin (1):
- CARHR148340
